L-leucine biosynthesis in Acidisarcina polymorpha

Class: Amino-acid biosynthesis. Proteins placed by automatic annotation (unreviewed entries).

Sub-pathway: L-leucine from 3-methyl-2-oxobutanoate
Step 2 of 4: 3-isopropylmalate dehydratase (EC 4.2.1.33). Genes: leuC (ACPOL_1111, A0A2Z5FUD4), leuD (ACPOL_1112, A0A2Z5FUP6), leuC (ACPOL_6286, A0A2Z5G8C1), leuD (ACPOL_6285, A0A2Z5G8S3)
  (2R,3S)-3-isopropylmalate = (2S)-2-isopropylmalate [RHEA:32287]
Step 3 of 4: 3-isopropylmalate dehydrogenase (EC 1.1.1.85). Genes: leuB (ACPOL_1110, A0A2Z5FUN7), leuB (ACPOL_6287, A0A2Z5G8B0)
  (2R,3S)-3-isopropylmalate + NAD(+) = 4-methyl-2-oxopentanoate + CO2 + NADH [RHEA:32271]
Step 4 of 4: branched-chain-amino-acid transaminase (EC 2.6.1.42). Genes: ilvE (ACPOL_4421, A0A2Z5G4D5)
  L-isoleucine + 2-oxoglutarate = (S)-3-methyl-2-oxopentanoate + L-glutamate [RHEA:24801]
  L-leucine + 2-oxoglutarate = 4-methyl-2-oxopentanoate + L-glutamate [RHEA:18321]
  L-valine + 2-oxoglutarate = 3-methyl-2-oxobutanoate + L-glutamate [RHEA:24813]
